Vesicle trafficking > post-Golgi trafficking > clathrin coated vesicle (CCV) machinery > AP-2 cargo adaptor complex
Gossypium hirsutum, MapMan bin assignment (PLAZA 5.0)

Identifier: 22.3.1.3
Parent bin: Vesicle trafficking > post-Golgi trafficking > clathrin coated vesicle (CCV) machinery
Child terms with annotated genes: Vesicle trafficking > post-Golgi trafficking > clathrin coated vesicle (CCV) machinery > AP-2 cargo adaptor complex > large subunit alpha (AP2A) (4); Vesicle trafficking > post-Golgi trafficking > clathrin coated vesicle (CCV) machinery > AP-2 cargo adaptor complex > large subunit beta (AP1/2B) (4); Vesicle trafficking > post-Golgi trafficking > clathrin coated vesicle (CCV) machinery > AP-2 cargo adaptor complex > medium subunit mu (AP2M) (4); Vesicle trafficking > post-Golgi trafficking > clathrin coated vesicle (CCV) machinery > AP-2 cargo adaptor complex > small subunit sigma (AP2S) (2)

Vesicle trafficking > post-Golgi trafficking > clathrin coated vesicle (CCV) machinery > AP-2 cargo adaptor complex > large subunit alpha (AP2A) (4):
Gohir.A09G092000, Gohir.A08G003300, Gohir.D09G091900, Gohir.D08G013700

Vesicle trafficking > post-Golgi trafficking > clathrin coated vesicle (CCV) machinery > AP-2 cargo adaptor complex > large subunit beta (AP1/2B) (4):
Gohir.D08G202500, Gohir.A08G184000, Gohir.D03G149700, Gohir.A03G019300

Vesicle trafficking > post-Golgi trafficking > clathrin coated vesicle (CCV) machinery > AP-2 cargo adaptor complex > medium subunit mu (AP2M) (4):
- Gohir.A03G001700
- Gohir.A11G030200
- Gohir.D03G170600
- Gohir.D11G028800

Vesicle trafficking > post-Golgi trafficking > clathrin coated vesicle (CCV) machinery > AP-2 cargo adaptor complex > small subunit sigma (AP2S) (2):
Gohir.A06G004400, Gohir.D06G000200
